Creatine metabolism

Organism: Xenopus tropicalis
Source: Reactome R-XTR-71288; GO: creatine metabolic process (GO:0006600)

Inferred computationally, by protein orthology, from the curated human pathway; names of forms and residue numbers follow that pathway's proteins.

References, PMID: 10893433, 9706223

Parent pathway: Amino acid and derivative metabolism

Steps in order:

(1) arginine + glycine => ornithine + guanidoacetate
Equation: Gly + L-Arg -> L-Orn + GAA
Location: mitochondrial intermembrane space
Catalyst: GATM dimer, glycine amidinotransferase activity (EC 2.1.4.1)
Where:
  Gly = glycine zwitterion
  L-Arg = L-argininium(1+)
  L-Orn = L-ornithinium(1+)
  GAA = guanidinoacetic acid zwitterion
  GATM dimer = complex of 2 GATM
References, PMID: 11555793, 9148748, 9218780
Next: step 2

(2) guanidinoacetate + S-adenosylmethionine => creatine + S-adenosylhomocysteine
Equation: SAM + GAA -> H+ + CRET + SAH
Location: cytosol
Catalyst: GAMT, methyltransferase activity (EC 2.1.1)
Where:
  SAM = S-adenosyl-L-methionine zwitterion
  CRET = creatine zwitterion
  SAH = S-adenosyl-L-homocysteine zwitterion
References, PMID: 8651275
Next: step 5, step 4

(3) Creatine transport across the plasma membrane
Equation: CRET [extracellular region] + Na+ [extracellular region] -> Na+ [cytosol] + CRET [cytosol]
Catalyst: SLC6A8-like proteins [plasma membrane], creatine:sodium symporter activity
Where:
  SLC6A8-like proteins = any of SLC6A8, slc6a11, SLC6A12, SLC6A7
References, PMID: 12889669, 7945388
Next: step 5, step 4

(4) creatine + ATP => N-phosphocreatine + ADP + H(+)
Equation: ATP + CRET -> ADP + H+ + Pcr
Location: cytosol
Catalyst: creatine kinase, ubiquitous, octamer [mitochondrial inner membrane], creatine kinase activity (EC 2.7.3.2)
Where:
  Pcr = N-phosphocreatinate(2-)
  creatine kinase, ubiquitous, octamer = complex of 8 CKMT1A (ckmt1b)
References, PMID: 9722522, 2914937, 15044463, 2324105

(5) creatine + ATP => N-phosphocreatine + ADP + H(+)
Equation: ATP + CRET -> ADP + H+ + Pcr
Location: cytosol
Catalyst: CKB, CKM, creatine kinase activity (EC 2.7.3.2)
Where:
  CKB, CKM = any of creatine kinase BB dimer, creatine kinase BM dimer, creatine kinase MM dimer
  creatine kinase BB dimer = complex of 2 CKB
  creatine kinase BM dimer = complex of CKM, CKB
  creatine kinase MM dimer = complex of 2 CKM
References, PMID: 16981706

Genes (9): ckb, ckm, ckmt1b, gamt, gatm, slc6a11, slc6a12, slc6a7, slc6a8